One subsystem of EMBL GEMs Zobellia uliginosa MAR 2009 138, a genome-scale metabolic model of Zobellia uliginosa MAR 2009 138: 42 reactions and 27 genes.
The model file names no subsystems; reactions are grouped by the subsystem or pathway that their identifiers have in BiGG, VMH, KEGG or MetaCyc, so a group may be only a fragment of its pathway.

1. Acetyl-CoA C-acyltransferase (decanoyl-CoA) (r), EC 2.3.1.9
   3-Oxododecanoyl-CoA + CoA -> Acetyl-CoA + Decanoyl-CoA (n-C10:0CoA)  (cytosol)
   Genes: WP_038232266.1 or WP_038234520.1

2. Acetyl-CoA C-acetyltransferase, EC 2.3.1.9
   2 Acetyl-CoA <-> Acetoacetyl-CoA + CoA  (cytosol)
   Genes: WP_038232266.1 or WP_038234520.1

3. 3-hydroxyacyl-CoA dehydrogenase (acetoacetyl-CoA), EC 1.1.1.35
   Acetoacetyl-CoA + H+ + NADH <-> (S)-3-Hydroxybutanoyl-CoA + NAD+  (cytosol)
   Genes: WP_038232469.1

4. 3-hydroxyacyl-CoA dehydratase (3-hydroxybutanoyl-CoA), EC 4.2.1.55
   (S)-3-Hydroxybutanoyl-CoA <-> Crotonoyl-CoA + H2O  (cytosol)
   Genes: WP_038237062.1

5. Acyl-CoA dehydrogenase (butanoyl-CoA), EC 1.3.99.3
   Butanoyl-CoA + FAD <-> Crotonoyl-CoA + FADH2  (cytosol)
   Genes: WP_038234879.1 or WP_038235341.1

6. Acetyl-CoA C-acyltransferase (butanoyl-CoA) (r), EC 2.3.1.9
   Acetyl-CoA + Butanoyl-CoA <-> 3-Oxohexanoyl-CoA + CoA  (cytosol)
   Genes: WP_038232266.1 or WP_038234520.1

7. 3-hydroxyacyl-CoA dehydrogenase (3-oxohexanoyl-CoA), EC 1.1.1.35
   3-Oxohexanoyl-CoA + H+ + NADH <-> (S)-3-Hydroxyhexanoyl-CoA + NAD+  (cytosol)
   Genes: WP_038232269.1 or WP_038232469.1

8. 3-hydroxyacyl-CoA dehydratase (3-hydroxyhexanoyl-CoA), EC 4.2.1.74
   (S)-3-Hydroxyhexanoyl-CoA <-> H2O + Trans-Hex-2-enoyl-CoA  (cytosol)
   Genes: WP_038237062.1

9. Acyl-CoA dehydrogenase (hexanoyl-CoA), EC 1.3.99.3
   FAD + Hexanoyl-CoA (n-C6:0CoA) <-> FADH2 + Trans-Hex-2-enoyl-CoA  (cytosol)
   Genes: WP_038234879.1 or WP_038235341.1

10. Acetyl-CoA C-acyltransferase (hexanoyl-CoA) (r), EC 2.3.1.9
   Acetyl-CoA + Hexanoyl-CoA (n-C6:0CoA) <-> 3-Oxooctanoyl-CoA + CoA  (cytosol)
   Genes: WP_038232266.1 or WP_038234520.1

11. 3-hydroxyacyl-CoA dehydrogenase (3-oxooctanoyl-CoA), EC 1.1.1.35
   3-Oxooctanoyl-CoA + H+ + NADH <-> (S)-3-Hydroxyoctanoyl-CoA + NAD+  (cytosol)
   Genes: WP_038232269.1 or WP_038232469.1

12. 3-hydroxyacyl-CoA dehydratase (3-hydroxyoctanoyl-CoA), EC 4.2.1.74
   (S)-3-Hydroxyoctanoyl-CoA <-> H2O + Trans-Oct-2-enoyl-CoA  (cytosol)
   Genes: WP_038237062.1

13. Acyl-CoA dehydrogenase (octanoyl-CoA), EC 1.3.99.3
   FAD + Octanoyl-CoA (n-C8:0CoA) <-> FADH2 + Trans-Oct-2-enoyl-CoA  (cytosol)
   Genes: WP_038235341.1

14. Acetyl-CoA C-acyltransferase (octanoyl-CoA) (r), EC 2.3.1.9
   Acetyl-CoA + Octanoyl-CoA (n-C8:0CoA) <-> 3-Oxodecanoyl-CoA + CoA  (cytosol)
   Genes: WP_038232266.1 or WP_038234520.1

15. 3-hydroxyacyl-CoA dehydrogenase (3-oxodecanoyl-CoA), EC 1.1.1.35
   3-Oxodecanoyl-CoA + H+ + NADH <-> (S)-3-Hydroxydecanoyl-CoA + NAD+  (cytosol)
   Genes: WP_038232269.1 or WP_038232469.1

16. 3-hydroxyacyl-CoA dehydratase (3-hydroxydecanoyl-CoA), EC 4.2.1.74
   (S)-3-Hydroxydecanoyl-CoA <-> Trans-Dec-2-enoyl-CoA + H2O  (cytosol)
   Genes: WP_038237062.1

17. Acyl-CoA dehydrogenase (decanoyl-CoA), EC 1.3.99.3
   Decanoyl-CoA (n-C10:0CoA) + FAD <-> Trans-Dec-2-enoyl-CoA + FADH2  (cytosol)
   Genes: WP_038235341.1

18. Acetyl-CoA C-acyltransferase (dodecanoyl-CoA) (r), EC 2.3.1.9
   Acetyl-CoA + Dodecanoyl-CoA (n-C12:0CoA) <-> 3-Oxotetradecanoyl-CoA + CoA  (cytosol)
   Genes: WP_038232266.1 or WP_038234520.1

19. 3-hydroxyacyl-CoA dehydrogenase (3-oxotetradecanoyl-CoA), EC 1.1.1.35
   3-Oxotetradecanoyl-CoA + H+ + NADH <-> (S)-3-Hydroxytetradecanoyl-CoA + NAD+  (cytosol)
   Genes: WP_038232269.1 or WP_038232469.1

20. 3-hydroxyacyl-CoA dehydratase (3-hydroxytetradecanoyl-CoA), EC 4.2.1.74
   (S)-3-Hydroxytetradecanoyl-CoA <-> H2O + Trans-Tetradec-2-enoyl-CoA  (cytosol)
   Genes: WP_038237062.1

21. Acyl-CoA dehydrogenase (tetradecanoyl-CoA), EC 1.3.99.3
   FAD + Tetradecanoyl-CoA (n-C14:0CoA) <-> FADH2 + Trans-Tetradec-2-enoyl-CoA  (cytosol)
   Genes: WP_038235341.1

22. 3-cis-2-trans-enoyl-CoA isomerase, EC 5.3.3.8
   Tetradecenoyl-CoA (n-C14:1CoA) <-> Trans-Tetradec-2-enoyl-CoA  (cytosol)
   Genes: WP_038237062.1

23. Acetyl-CoA C-acyltransferase (tetradecanoyl-CoA) (r), EC 2.3.1.9
   Acetyl-CoA + Tetradecanoyl-CoA (n-C14:0CoA) <-> 3-Oxohexadecanoyl-CoA + CoA  (cytosol)
   Genes: WP_038232266.1 or WP_038234520.1

24. 3-hydroxyacyl-CoA dehydrogenase (3-oxohexadecanoyl-CoA), EC 1.1.1.35
   3-Oxohexadecanoyl-CoA + H+ + NADH <-> (S)-3-Hydroxyhexadecanoyl-CoA + NAD+  (cytosol)
   Genes: WP_038232269.1 or WP_038232469.1

25. 3-hydroxyacyl-CoA dehydratase (3-hydroxyhexadecanoyl-CoA), EC 4.2.1.74
   (S)-3-Hydroxyhexadecanoyl-CoA <-> H2O + Trans-Hexadec-2-enoyl-CoA  (cytosol)
   Genes: WP_038237062.1

26. Acyl-CoA dehydrogenase (hexadecanoyl-CoA), EC 1.3.99.3
   FAD + Palmitoyl-CoA (n-C16:0CoA) <-> FADH2 + Trans-Hexadec-2-enoyl-CoA  (cytosol)
   Genes: WP_038235341.1

27. 3-cis-2-trans-enoyl-CoA isomerase, EC 5.3.3.8
   Hexadecenoyl-CoA (n-C16:1CoA) <-> Trans-Hexadec-2-enoyl-CoA  (cytosol)
   Genes: WP_038237062.1

28. Acetyl-CoA acyltransferase (hexadecanoyl-CoA), (r)
   3-Oxooctadecanoyl-CoA + CoA <-> Acetyl-CoA + Palmitoyl-CoA (n-C16:0CoA)  (cytosol)
   Genes: WP_038234520.1

29. Acetyl-CoA carboxylase, EC 6.4.1.2
   Acetyl-CoA + ATP + Bicarbonate -> ADP + H+ + Malonyl-CoA + Phosphate  (cytosol)
   Genes: WP_038236535.1 and WP_038236537.1 and WP_038239085.1 and WP_038239928.1

30. Malonyl-CoA-ACP transacylase, EC 2.3.1.86
   Acyl carrier protein + Malonyl-CoA <-> CoA + Malonyl-[acyl-carrier protein]  (cytosol)
   Genes: WP_038237986.1 or (WP_008269813.1 and WP_038237986.1) or (WP_038237449.1 and WP_038237986.1)

31. Beta-ketoacyl-ACP synthase, EC 2.3.1.86
   Acetyl-ACP + H+ + Malonyl-[acyl-carrier protein] -> Acyl carrier protein + Acetoacetyl-ACP + CO2  (cytosol)
   Genes: WP_038233906.1 or WP_038236088.1 or WP_038236507.1 or WP_038236540.1 or WP_038237425.1 or WP_038237431.1 or WP_038237450.1 or (WP_038236507.1 and WP_038238073.1)

32. Acetyl-CoA ACP transacylase, EC 2.3.1.86
   Acyl carrier protein + Acetyl-CoA <-> Acetyl-ACP + CoA  (cytosol)
   Genes: WP_038234775.1 or WP_038236088.1 or WP_038236507.1 or WP_038236540.1 or WP_038237425.1 or WP_038237450.1 or WP_038238073.1 or (WP_008269813.1 and WP_038234775.1)

33. Beta-ketoacyl-ACP synthase (2), EC 2.3.1.180
   Acetyl-CoA + H+ + Malonyl-[acyl-carrier protein] -> Acetoacetyl-ACP + CO2 + CoA  (cytosol)
   Genes: WP_038234775.1 or WP_038236507.1 or WP_038236540.1 or WP_038237425.1 or (WP_038236507.1 and WP_038238073.1)

34. 3-hydroxy-myristoyl-ACP synthesis
   Dodecanoyl-ACP (n-C12:0ACP) + 2 H+ + Malonyl-[acyl-carrier protein] + NADPH -> (R)-3-Hydroxytetradecanoyl-[acyl-carrier protein] + Acyl carrier protein + CO2 + NADP+  (cytosol)
   Genes: (WP_038236507.1 and WP_038237451.1) or (WP_038237450.1 and WP_038237451.1) or (WP_038232702.1 and WP_038236507.1 and WP_038238073.1) or (WP_038234190.1 and WP_038236507.1 and WP_038238073.1) or (WP_038236507.1 and WP_038238073.1 and WP_038238402.1)

35. Malonyl-ACP decarboxylase, EC 4.1.1.87
   H+ + Malonyl-[acyl-carrier protein] -> Acetyl-ACP + CO2  (cytosol)
   Genes: WP_038233906.1 or WP_038236507.1 or WP_038236540.1 or WP_038237425.1 or WP_038237450.1

36. Acyl-CoA dehydrogenase (dodecanoyl-CoA), EC 1.3.99.3
   Dodecanoyl-CoA (n-C12:0CoA) + FAD -> Trans-Dodec-2-enoyl-CoA + FADH2  (cytosol)
   Genes: WP_038235341.1

37. 3-hydroxyacyl-CoA dehydratase (3-hydroxydodecanoyl-CoA), EC 4.2.1.74
   (S)-3-Hydroxydodecanoyl-CoA <-> Trans-Dodec-2-enoyl-CoA + H2O  (cytosol)
   Genes: WP_038237062.1

38. Acyl-CoA dehydrogenase (octadecanoyl-CoA)
   FAD + Stearoyl-CoA (n-C18:0CoA) <-> FADH2 + Trans-Octadec-2-enoyl-CoA  (cytosol)
   Genes: WP_038235341.1

39. 3-cis-2-trans-enoyl-CoA isomerase, EC 5.3.3.8
   Octadecenoyl-CoA (n-C18:1CoA) <-> Trans-Octadec-2-enoyl-CoA  (cytosol)
   Genes: WP_038237062.1

40. 3-hydroxyacyl-CoA dehydratase (3-hydroxyoctadecanoyl-CoA), EC 4.2.1.134
   (S)-3-Hydroxyoctadecanoyl-CoA <-> H2O + Trans-Octadec-2-enoyl-CoA  (cytosol)
   Genes: WP_038237062.1

41. 3-hydroxyacyl-CoA dehydrogenase (3-oxododecanoyl-CoA), EC 1.1.1.35
   3-Oxododecanoyl-CoA + H+ + NADH <-> (S)-3-Hydroxydodecanoyl-CoA + NAD+  (cytosol)
   Genes: WP_038232269.1 or WP_038232469.1

42. 3-hydroxyacyl-CoA dehydrogenase (3-oxooctadecanoyl-CoA), peroxisomal, EC 1.1.1.35
   3-Oxooctadecanoyl-CoA + H+ + NADH <-> (S)-3-Hydroxyoctadecanoyl-CoA + NAD+  (cytosol)
   Genes: WP_038232469.1

Subsystem: Membrane Lipid Metabolism